Organism: Cenchrus purpureus
Source: MapMan bin assignment (PLAZA 5.0)

Genes assigned to this bin (1):
- GWHGAORA042387

MapMan bin: RNA processing > RNA 5'-end capping > mRNA capping enzyme
Identifier: 16.1.1
Parent bin: RNA processing > RNA 5'-end capping
